451644.16 (emmamglass/ProbioticsAndWomensHealth): Glutathione metabolism
Organism: Mycolicibacterium senegalense
13 reactions and 20 genes.
The model file names no subsystems; reactions are grouped by the subsystem or pathway that their identifiers have in BiGG, VMH, KEGG or MetaCyc, so a group may be only a fragment of its pathway.
Identifiers like mft:XA26_17270 are KEGG genes, often of other species, which seem to stand in for this genome's matching genes.

reaction | equation | compartment | EC | gene rule | PMID
Isocitrate Dehydrogenase (Nadp+) | NADP + Isocitrate -> NADPH + CO2 + 2-Oxoglutarate | cytosol | 1.1.1.42 | mft:XA26_17270 | -
(5-Glutamyl)-peptide:amino-acid 5-glutamyltransferase | R-S-Glutathione + H2O <-> R-S-Cysteinylglycine + L-Glutamate | cytosol | 2.3.2.2 | amd:AMED_0106 or mft:XA26_28990 | -
Gamma-Glutamylcysteine Synthetase | ATP + L-Glutamate + L-Cysteine -> ADP + Phosphate + H+ + gamma-Glutamylcysteine | cytosol | 6.3.2.2 | myv:G155_06580 or rop:ROP_41610 or myv:G155_04530 or fal:FRAAL4489 or mft:XA26_56050 or fre:Franean1_2292 | -
(5-L-Glutamyl)-L-amino-acid 5-glutamyltransferase (cyclizing) | gamma-Glutamylcysteine -> 5-Oxoproline + L-Cysteine | cytosol | 2.3.2.4 | mey:TM49_01910 or cct:CC1_08810 | -
L-cysteinylglycine dipeptidase | Cys-Gly + H2O <-> Glycine + L-Cysteine | cytosol | 3.4.11.1, 3.4.11.2, 3.4.11.23 | leb:G7066_01435 or mrh:MycrhN_4495 or myv:G155_19815 or mxa:MXAN_0644 | -
Cytosol Aminopeptidase | R-S-Cysteinylglycine + H2O <-> Glycine + R-S-Alanine | cytosol | 3.4.11.1, 3.4.11.2, 3.4.11.23 | leb:G7066_01435 or mrh:MycrhN_4495 or myv:G155_19815 or mxa:MXAN_0644 | -
(5-L-Glutamyl)-L-amino-acid 5-glutamyltransferase (cyclizing) | (5-L-Glutamyl)-L-amino acid <-> L-Amino acid + 5-Oxoproline | cytosol | 2.3.2.4 | mey:TM49_01910 or cct:CC1_08810 | -
Glutathione:L-Amino-Acid 5-Glutamyltransferase | GSH + L-Amino acid <-> (5-L-Glutamyl)-L-amino acid + Cys-Gly | cytosol | 2.3.2.2 | amd:AMED_0106 or mft:XA26_28990 | -
Glutathione Gamma-Glutamylaminopeptidase | H2O + GSH <-> L-Glutamate + Cys-Gly | cytosol | 2.3.2.2, 3.4.19.13 | amd:AMED_0106 or mft:XA26_28990 | -
Glutathione Reductase (Nadph) | Oxidized glutathione + NADPH + H+ <-> NADP + 2 GSH | cytosol | 1.6.4.2, 1.8.1.7 | llm:llmg_2331 or mzh:Mzhil_1631 or sil:SPO1328 | -
gamma-L-Glutamyl-L-cysteinyl-glycine:spermidine ligase (ADP-forming) | Spermidine + ATP + GSH -> Glutathionylspermidine + ADP + Phosphate + H+ | cytosol | 6.3.1.8, 6.3.1.9 | rrf:F11_19045 | -
gamma-L-Glutamyl-L-cysteinyl-glycine:spermidine amidase | H2O + Glutathionylspermidine <-> GSH + Spermidine | cytosol | 3.5.1.-, 3.5.1.78 | rrf:F11_19045 | -
GLUTATHIONE PEROXIDASE 6 | H2O2 + 2 GSH -> 2 H2O + Oxidized glutathione | cytosol | 1.11.1.9 | myv:G155_05265 | -

Genes: leb:G7066_01435, mrh:MycrhN_4495, myv:G155_19815, mxa:MXAN_0644, mey:TM49_01910, cct:CC1_08810, mft:XA26_17270, myv:G155_06580, rop:ROP_41610, myv:G155_04530, fal:FRAAL4489, mft:XA26_56050, fre:Franean1_2292, amd:AMED_0106, mft:XA26_28990, llm:llmg_2331, mzh:Mzhil_1631, sil:SPO1328, rrf:F11_19045, myv:G155_05265